# Alanine, aspartate and glutamate metabolism - Thermococcus celer
KEGG pathway tce00250
Organism: Thermococcus celer (Prokaryotes > Archaea > Methanobacteriota > Thermococcus)
Derived from the reference map by orthology, which does not show that the pathway is active here.
Class: Metabolism > Amino acid metabolism

Reactions:
4-Aminobutanoate <=> Succinate semialdehyde. 4-Aminobutanoate + 2-Oxoglutarate <=> Succinate semialdehyde + L-Glutamate (R01648, EC 2.6.1.19). Catalysed by 4-aminobutyrate aminotransferase: A3L02_02645, A3L02_07860, A3L02_06955.
L-Glutamate <=> Ammonia + 2-Oxoglutarate. L-Glutamate + NAD+ + H2O <=> 2-Oxoglutarate + Ammonia + NADH + H+ (R00243, EC 1.4.1.3). Catalysed by glutamate dehydrogenase (NAD(P)+): A3L02_09950.
L-Glutamate <=> Ammonia + 2-Oxoglutarate. L-Glutamate + NADP+ + H2O <=> 2-Oxoglutarate + Ammonia + NADPH + H+ (R00248, EC 1.4.1.13, 1.4.1.3). Catalysed by glutamate dehydrogenase (NAD(P)+): A3L02_09950; glutamate synthase (NADPH) small chain: A3L02_04330, A3L02_04850.
L-Glutamine + 2-Oxoglutarate => L-Glutamate. 2 L-Glutamate + NADP+ <=> L-Glutamine + 2-Oxoglutarate + NADPH + H+ (R00114, EC 1.4.1.13). Catalysed by glutamate synthase (NADPH) small chain: A3L02_04330, A3L02_04850.
L-Glutamate => L-Glutamine. ATP + L-Glutamate + Ammonia <=> ADP + Orthophosphate + L-Glutamine (R00253, EC 6.3.1.2). Catalysed by glutamine synthetase: A3L02_08010.
L-Glutamine => Ammonia + L-Glutamate. L-Glutamine + H2O <=> L-Glutamate + Ammonia (R00256, EC 3.5.1.2). Catalysed by phosphoribosylformylglycinamidine synthase subunit PurQ / glutaminase: A3L02_01440.
L-Glutamine => D-Glucosamine 6-phosphate. L-Glutamine + D-Fructose 6-phosphate <=> L-Glutamate + D-Glucosamine 6-phosphate (R00768, EC 2.6.1.16). Catalysed by glutamine---fructose-6-phosphate transaminase (isomerizing): A3L02_08445.
L-Glutamine => 5-Phosphoribosylamine. 5-Phosphoribosylamine + Diphosphate + L-Glutamate <=> L-Glutamine + 5-Phospho-alpha-D-ribose 1-diphosphate + H2O (R01072, EC 2.4.2.14). Catalysed by amidophosphoribosyltransferase: A3L02_01400.
L-Alanine <=> Pyruvate. L-Alanine + 2-Oxoglutarate <=> Pyruvate + L-Glutamate (R00258, EC 2.6.1.2). Catalysed by alanine-synthesizing transaminase: A3L02_00620.
L-Aspartate <=> Oxaloacetate. L-Aspartate + 2-Oxoglutarate <=> Oxaloacetate + L-Glutamate (R00355, EC 2.6.1.1). Catalysed by aspartate aminotransferase: A3L02_04745, A3L02_05740.
L-Aspartate => Oxaloacetate. L-Aspartate + H2O + Oxygen <=> Oxaloacetate + Ammonia + Hydrogen peroxide (R00357, EC 1.4.3.16). Catalysed by L-aspartate oxidase: A3L02_01330.
L-Asparagine => L-Aspartate. L-Asparagine + H2O <=> L-Aspartate + Ammonia (R00485, EC 3.5.1.1). Catalysed by L-asparaginase / beta-aspartyl-peptidase: A3L02_05825.
L-Aspartate <=> D-Aspartate (R00491, EC 5.1.1.13). Catalysed by aspartate racemase: A3L02_05190, A3L02_04030.
L-Aspartate <=> L-Asparagine. ATP + L-Aspartate + L-Glutamine + H2O <=> AMP + Diphosphate + L-Asparagine + L-Glutamate (R00578, EC 6.3.5.4). Catalysed by asparagine synthase (glutamine-hydrolysing): A3L02_08505.
L-Aspartate => N6-(1,2-Dicarboxyethyl)-AMP. GTP + IMP + L-Aspartate <=> GDP + Orthophosphate + N6-(1,2-Dicarboxyethyl)-AMP (R01135, EC 6.3.4.4). Catalysed by adenylosuccinate synthase: A3L02_03065.
N6-(1,2-Dicarboxyethyl)-AMP => Fumarate. N6-(1,2-Dicarboxyethyl)-AMP <=> Fumarate + AMP (R01083, EC 4.3.2.2). Catalysed by adenylosuccinate lyase: A3L02_03150.
L-Aspartate => N-Carbamoyl-L-aspartate. Carbamoyl phosphate + L-Aspartate <=> Orthophosphate + N-Carbamoyl-L-aspartate (R01397, EC 2.1.3.2). Catalysed by aspartate carbamoyltransferase catalytic subunit: A3L02_06025; aspartate carbamoyltransferase regulatory subunit: A3L02_06030.

Compounds on the reference map, across all species:
Ammonia; Pyruvate; L-Glutamate; 2-Oxoglutarate; Oxaloacetate; L-Alanine; Succinate; L-Aspartate; L-Glutamine; Fumarate; L-Asparagine; Citrate; Carbamoyl phosphate; Succinate semialdehyde; 4-Aminobutanoate; D-Glucosamine 6-phosphate; D-Aspartate; N-Carbamoyl-L-aspartate; 2-Oxoglutaramate; N-Acetyl-L-aspartate; 2-Oxosuccinamate; 5-Phosphoribosylamine; N-(L-Arginino)succinate; N6-(1,2-Dicarboxyethyl)-AMP; (S)-1-Pyrroline-5-carboxylate; N-Acetylaspartylglutamate; beta-Citryl-L-glutamate; N-Acetylaspartylglutamylglutamate

Related pathways:
Glycolysis / Gluconeogenesis; Citrate cycle (TCA cycle); Arginine biosynthesis; Purine metabolism; Pyrimidine metabolism; Glycine, serine and threonine metabolism; Lysine biosynthesis; Arginine and proline metabolism; Histidine metabolism; beta-Alanine metabolism; Cyanoamino acid metabolism; D-Amino acid metabolism; Glutathione metabolism; Amino sugar and nucleotide sugar metabolism; Pyruvate metabolism; Glyoxylate and dicarboxylate metabolism; Butanoate metabolism; Nicotinate and nicotinamide metabolism; Pantothenate and CoA biosynthesis; Porphyrin metabolism; Nitrogen metabolism
